Glycolysis in Alitibacter langaaensis DSM 22999

Class: Carbohydrate degradation. Proteins placed by automatic annotation (unreviewed entries).

Sub-pathway: D-glyceraldehyde 3-phosphate and glycerone phosphate from D-glucose
Step 2 of 4: glucose-6-phosphate isomerase (EC 5.3.1.9). Genes: pgi (C8D76_10918, A0A2U0SNY4)
  alpha-D-glucose 6-phosphate = beta-D-fructose 6-phosphate [RHEA:11816]
Step 3 of 4: 6-phosphofructokinase (EC 2.7.1.11). Genes: pfkA (C8D76_10149, A0A2U0TGJ7)
  beta-D-fructose 6-phosphate + ATP = beta-D-fructose 1,6-bisphosphate + ADP + H(+) [RHEA:16109]
Step 4 of 4: fructose-bisphosphate aldolase (EC 4.1.2.13). Genes: C8D76_10128 (A0A2U0TGG4)
  beta-D-fructose 1,6-bisphosphate = D-glyceraldehyde 3-phosphate + dihydroxyacetone phosphate [RHEA:14729]

Sub-pathway: D-glyceraldehyde 3-phosphate from glycerone phosphate
Step 1 of 1: triose-phosphate isomerase (EC 5.3.1.1). Genes: tpiA (C8D76_10298, A0A2U0TCS3)
  D-glyceraldehyde 3-phosphate = dihydroxyacetone phosphate [RHEA:18585]

Sub-pathway: pyruvate from D-glyceraldehyde 3-phosphate
Step 2 of 5: phosphoglycerate kinase (EC 2.7.2.3). Genes: pgk (C8D76_10127, A0A2U0TGH7)
  (2R)-3-phosphoglycerate + ATP = (2R)-3-phospho-glyceroyl phosphate + ADP [RHEA:14801]
Step 3 of 5: phosphoglycerate mutase (2,3-diphosphoglycerate-dependent) (EC 5.4.2.11); phosphoglycerate mutase (2,3-diphosphoglycerate-independent) (EC 5.4.2.12). Genes: gpmA (C8D76_10639, A0A2U0T6N1)
  (2R)-2-phosphoglycerate = (2R)-3-phosphoglycerate [RHEA:15901]
Step 4 of 5: phosphopyruvate hydratase (EC 4.2.1.11). Genes: eno (C8D76_10216, A0A2U0TCK1)
  (2R)-2-phosphoglycerate = phosphoenolpyruvate + H2O [RHEA:10164]
Step 5 of 5: pyruvate kinase (EC 2.7.1.40). Genes: C8D76_10345 (A0A2U0TA36)
  pyruvate + ATP = phosphoenolpyruvate + ADP + H(+) [RHEA:18157]
